Organism: Oryza barthii
Source: ObarthiiCyc enzyme list, placed on PMN pathways by enzyme name (computationally predicted pathway/genome database)

Reactions in order:
1. a levan + H2O => D-fructofuranose + sucrose (EC 3.2.1.-)
   no enzyme is linked to this step in the database
2. 6G,6-kestotetraose + H2O <=> 6G-kestotriose + D-fructose (EC 3.2.1.-)
   no enzyme is linked to this step in the database
3. 1-kestotriose + H2O => D-fructofuranose + sucrose (EC 3.2.1.80)
   enzyme: fructan 1-exohydrolase, encoded by OBART01G45100

Genes (1): OBART01G45100

The pathway described above is: fructan degradation

Identifier: PWY-862
Synonyms: fructan mobilization
Pathway class: Sugar Biosynthesis; Polysaccharide Degradation
Expected taxonomic range: Embryophyta
Evidence in the reference record: computational

Summary (from the reference record of this pathway):
Fructans are soluble linear or branched polymers of fructose that have β-2,1- or β-2,6-linkage. They are among the few abundant storage carbohydrates in plants and are accumulated in roots, tubers, bulbs, stems, leaves, and seeds. In addition to their function as storage carbohydrates, fructans may have functions involved in drought and cold tolerance. Fructans are mobilized (or degraded) to fructose in the vacuole where they were initially accumulated. In plants, the degradation of fructans is catalyzed by fructan 1-exohydrolase which hydrolyzes the β-2,1-linkages and /or fructan 6-exohydrolase which hydrolyzes the β-2,6-linkages. The released fructose re-enters cell metabolism in the cytosol. Defoliation of grasses by grazing, mowing and cutting requires that they rejuvenate and regrow for survival. This kind of regrowth is a poorly understood phenomenon; temperate grasses which accumulate fructans, when defoliated induce the activity of fructan exohydrolases. This enzyme degrades fructans to provide the carbon source for regrowth [PMID 21317211]
